Organism: Penicillium vulpinum. Proteins placed by automatic annotation (unreviewed entries).

Sub-pathway: glycerone phosphate from glycerol (oxidative route)
Step 2 of 2: glycerone kinase (EC 2.7.1.29); triokinase (EC 2.7.1.28). Genes: PENVUL_c004G00687 (A0A1V6S8S4)
  dihydroxyacetone + ATP = dihydroxyacetone phosphate + ADP + H(+) [RHEA:15773]
  D-glyceraldehyde + ATP = D-glyceraldehyde 3-phosphate + ADP + H(+) [RHEA:13941]

Pathway: glycerol fermentation (polyol metabolism) in Penicillium vulpinum.
